# Cagra.6845s0024 targets

Organism: Capsella grandiflora
Source: PlantRegMap
Method: promoter scan with the factor's binding motif, no further support

Genes with the motif in their promoter (261):
Cagra.0096s0044 Cagra.0114s0009 Cagra.0114s0014 Cagra.0114s0019 Cagra.0114s0020 Cagra.0114s0053 Cagra.0114s0076 Cagra.0133s0080 Cagra.0147s0057 Cagra.0154s0003 Cagra.0167s0002 Cagra.0216s0034 Cagra.0239s0012 Cagra.0248s0100 Cagra.0248s0139 Cagra.0268s0020 Cagra.0277s0033 Cagra.0316s0051 Cagra.0316s0053 Cagra.0345s0007 Cagra.0380s0081 Cagra.0380s0087 Cagra.0389s0014 Cagra.0402s0055 Cagra.0402s0066
Cagra.0427s0001 Cagra.0450s0014 Cagra.0450s0025 Cagra.0456s0012 Cagra.0495s0038 Cagra.0542s0050 Cagra.0568s0019 Cagra.0568s0166 Cagra.0568s0179 Cagra.0570s0006 Cagra.0605s0033 Cagra.0605s0059 Cagra.0605s0094 Cagra.0684s0009 Cagra.0690s0002 Cagra.0690s0029 Cagra.0712s0007 Cagra.0712s0016 Cagra.0712s0017 Cagra.0736s0031 Cagra.0751s0007 Cagra.0751s0012 Cagra.0769s0023 Cagra.0799s0066 Cagra.0807s0023
Cagra.0824s0011 Cagra.0834s0016 Cagra.0888s0007 Cagra.0894s0013 Cagra.0906s0005 Cagra.0909s0016 Cagra.0917s0068 Cagra.0926s0066 Cagra.0926s0067 Cagra.0926s0074 Cagra.0943s0001 Cagra.0946s0046 Cagra.0993s0031 Cagra.0993s0081 Cagra.0993s0118 Cagra.0998s0027 Cagra.1004s0010 Cagra.1013s0020 Cagra.1013s0021 Cagra.1013s0027 Cagra.10445s0018 Cagra.1062s0004 Cagra.1078s0014 Cagra.1080s0003 Cagra.1080s0005
Cagra.10840s0014 Cagra.1097s0007 Cagra.11216s0003 Cagra.1148s0008 Cagra.1150s0027 Cagra.1150s0028 Cagra.11546s0008 Cagra.1157s0015 Cagra.1158s0011 Cagra.11657s0002 Cagra.11658s0005 Cagra.1189s0016 Cagra.1211s0001 Cagra.1211s0003 Cagra.1225s0009 Cagra.1225s0075 Cagra.1226s0075 Cagra.12562s0005 Cagra.1261s0024 Cagra.1305s0001 Cagra.1305s0007 Cagra.13596s0005 Cagra.1360s0004 Cagra.1365s0064 Cagra.13768s0003
Cagra.1383s0082 Cagra.1383s0083 Cagra.1390s0025 Cagra.13923s0004 Cagra.1398s0013 Cagra.1398s0014 Cagra.1398s0040 Cagra.14002s0008 Cagra.1415s0012 Cagra.14421s0001 Cagra.14571s0006 Cagra.1460s0001 Cagra.1504s0026 Cagra.1504s0028 Cagra.1508s0116 Cagra.1562s0035 Cagra.1582s0004 Cagra.1582s0025 Cagra.15853s0001 Cagra.1619s0006 Cagra.1626s0043 Cagra.1629s0029 Cagra.1629s0054 Cagra.1642s0036 Cagra.1642s0049
Cagra.1642s0076 Cagra.1663s0006 Cagra.1671s0072 Cagra.1671s0104 Cagra.1671s0171 Cagra.1671s0197 Cagra.1671s0209 Cagra.16763s0001 Cagra.1690s0004 Cagra.1695s0017 Cagra.1721s0001 Cagra.1744s0021 Cagra.1822s0040 Cagra.1822s0044 Cagra.1822s0060 Cagra.1822s0085 Cagra.18298s0001 Cagra.1884s0002 Cagra.1917s0006 Cagra.1917s0022 Cagra.1945s0009 Cagra.1945s0013 Cagra.1961s0059 Cagra.1968s0011 Cagra.1968s0024
Cagra.1968s0082 Cagra.1995s0003 Cagra.1995s0011 Cagra.2007s0015 Cagra.2007s0055 Cagra.2098s0036 Cagra.2108s0003 Cagra.2117s0018 Cagra.2117s0033 Cagra.2171s0005 Cagra.2175s0028 Cagra.2192s0005 Cagra.2204s0003 Cagra.2207s0003 Cagra.2231s0015 Cagra.2235s0021 Cagra.2238s0016 Cagra.2243s0003 Cagra.2306s0011 Cagra.2306s0012 Cagra.2306s0027 Cagra.23149s0001 Cagra.2346s0021 Cagra.2412s0002 Cagra.2428s0009
Cagra.2481s0009 Cagra.2515s0051 Cagra.2564s0012 Cagra.2566s0009 Cagra.2641s0019 Cagra.2848s0038 Cagra.2848s0039 Cagra.2858s0006 Cagra.2882s0008 Cagra.2920s0004 Cagra.29212s0001 Cagra.3055s0005 Cagra.3109s0001 Cagra.3132s0003 Cagra.3132s0006 Cagra.3182s0001 Cagra.3264s0013 Cagra.3346s0001 Cagra.3346s0029 Cagra.3346s0030 Cagra.3346s0031 Cagra.3346s0036 Cagra.3356s0042 Cagra.3356s0044 Cagra.3356s0045
Cagra.3373s0057 Cagra.3380s0004 Cagra.3395s0004 Cagra.3418s0010 Cagra.3462s0001 Cagra.3501s0008 Cagra.3501s0015 Cagra.3501s0140 Cagra.3501s0163 Cagra.3514s0011 Cagra.3517s0035 Cagra.3517s0037 Cagra.3675s0005 Cagra.3704s0005 Cagra.3706s0010 Cagra.3807s0039 Cagra.3960s0004 Cagra.4011s0006 Cagra.4082s0023 Cagra.4237s0008 Cagra.4290s0002 Cagra.4395s0142 Cagra.4396s0051 Cagra.4396s0073 Cagra.4456s0016
Cagra.4497s0011 Cagra.4622s0012 Cagra.4909s0003 Cagra.4909s0015 Cagra.5017s0004 Cagra.5118s0001 Cagra.5414s0010 Cagra.5641s0029 Cagra.5641s0030 Cagra.5641s0061 Cagra.5647s0032 Cagra.5650s0019 Cagra.6160s0033 Cagra.6170s0019 Cagra.6186s0002 Cagra.6197s0011 Cagra.6304s0003 Cagra.6345s0002 Cagra.6400s0004 Cagra.6677s0012 Cagra.6757s0007 Cagra.6952s0004 Cagra.7102s0003 Cagra.7410s0002 Cagra.8123s0003
Cagra.8400s0001 Cagra.8415s0002 Cagra.8516s0001 Cagra.8545s0001 Cagra.9017s0011 Cagra.9217s0031 Cagra.9501s0004 Cagra.9536s0024 Cagra.9536s0025 Cagra.9553s0001 Cagra.9801s0021
